Phospholipid metabolism in Bordetella flabilis

Class: Lipid metabolism. Proteins placed by automatic annotation (unreviewed entries).

Member: acyl phosphate:glycerol-3-phosphate acyltransferase (EC 2.3.1.275). Genes: plsY (BAU07_11290, A0A193GDT1)
  an acyl phosphate + sn-glycerol 3-phosphate = a 1-acyl-sn-glycero-3-phosphate + phosphate [RHEA:34075]
Member: phosphate acyltransferase (EC 2.3.1.274). Genes: plsX (BAU07_18260, A0A193GL49)
  a fatty acyl-[ACP] + phosphate = an acyl phosphate + holo-[ACP] [RHEA:42292]
